Nucleotide Salvage Pathway in Tatumella saanichensis NML 06 3099
Subsystem of EMBL GEMs Tatumella saanichensis NML 06 3099, a genome-scale metabolic model of Tatumella saanichensis NML 06 3099. It holds 132 reactions and 66 genes.
The model file names no subsystems; reactions are grouped by the subsystem or pathway that their identifiers have in BiGG, VMH, KEGG or MetaCyc, so a group may be only a fragment of its pathway.

1. 2',3'-cyclic-nucleotide phosphodiesterase (UMP) (periplasm), EC 3.1.4.16
   2',3'-Cyclic UMP + H2O → 3'-UMP + H+  (periplasm)

2. 2',3'-cyclic-nucleotide phosphodiesterase (CMP) (periplasm), EC 3.1.4.16
   2',3'-Cyclic CMP + H2O → 3'-cmp + H+  (periplasm)

3. 2',3'-cyclic-nucleotide phosphodiesterase (AMP) (periplasm), EC 3.1.4.16
   2',3'-Cyclic AMP + H2O → 3'-AMP + H+  (periplasm)

4. 2',3'-cyclic-nucleotide phosphodiesterase (GMP) (periplasm), EC 3.1.4.16
   2',3'-Cyclic GMP + H2O → 3'-GMP + H+  (periplasm)

5. Adenylate kinase, EC 2.7.4.3
   AMP + ATP ⇌ 2 ADP  (cytosol)
   Genes: WP_029685704.1

6. Adentylate kinase (GTP), EC 2.7.4.4
   AMP + GTP ⇌ ADP + GDP  (cytosol)
   Genes: WP_029685704.1

7. Adenylate cyclase, EC 4.6.1.1
   ATP → CAMP + Diphosphate  (cytosol)
   Genes: WP_084689022.1

8. 3',5'-cyclic-nucleotide phosphodiesterase, EC 3.1.4.53
   CAMP + H2O → AMP + H+  (cytosol)

9. ADPribose diphosphatase, EC 3.6.1.13
   ADPribose + H2O → AMP + 2 H+ + Alpha-D-Ribose 5-phosphate  (cytosol)
   Genes: WP_029684265.1 or WP_029685375.1

10. Ap4A synthetase, EC 2.7.7
   2 ATP + H+ → P1,P4-Bis(5'-adenosyl) tetraphosphate + Diphosphate  (cytosol)
   Genes: WP_029684381.1

11. Ap4A hydrolase, EC 3.6.1.41
   P1,P4-Bis(5'-adenosyl) tetraphosphate + H2O → 2 ADP + 2 H+  (cytosol)
   Genes: WP_029684589.1

12. ATP amine hydrolysis (spontaneous), EC 3.5.4.18
   ATP + H+ + H2O → ITP + Ammonium  (cytosol)
   Genes: none (spontaneous)

13. Adentylate kinase (ITP)
   AMP + ITP ⇌ ADP + IDP  (cytosol)
   Genes: WP_029685704.1

14. Nucleoside-triphosphatase (ITP), EC 3.6.1.5
   H2O + ITP → H+ + IDP + Phosphate  (cytosol)
   Genes: WP_029684563.1 or WP_029686534.1

15. Nucleoside triphosphate pyrophosphorylase (itp), EC 3.6.1.8
   H2O + ITP → H+ + IMP + Diphosphate  (cytosol)
   Genes: WP_029684331.1

16. 5'-nucleotidase (IMP), EC 3.1.3.5
   H2O + IMP → Inosine + Phosphate  (cytosol)
   Genes: WP_029684479.1

17. Inosine hydrolase, EC 3.2.2.8
   H2O + Inosine → Hypoxanthine + D-Ribose  (cytosol)
   Genes: WP_029684367.1

18. Hypoxanthine dehydrogenase, EC 1.17.1.4
   H2O + Hypoxanthine + NAD+ → H+ + NADH + Xanthine  (cytosol)
   Genes: WP_029685484.1 or (WP_029685485.1 and WP_029685486.1)

19. Purine-nucleoside phosphorylase (Xanthosine), EC 2.4.2.1
   Phosphate + Xanthosine ⇌ Alpha-D-Ribose 1-phosphate + Xanthine  (cytosol)
   Genes: WP_029684296.1

20. Purine-nucleoside phosphorylase (Adenosine), EC 2.4.2.1
   Adenosine + Phosphate ⇌ Adenine + Alpha-D-Ribose 1-phosphate  (cytosol)
   Genes: WP_029684296.1

21. Adenine phosphoribosyltransferase, EC 2.4.2.8
   Adenine + 5-Phospho-alpha-D-ribose 1-diphosphate → AMP + Diphosphate  (cytosol)
   Genes: WP_029685709.1

22. Purine-nucleoside phosphorylase (Deoxyadenosine), EC 2.4.2.1
   Deoxyadenosine + Phosphate ⇌ 2-Deoxy-D-ribose 1-phosphate + Adenine  (cytosol)
   Genes: WP_029684296.1

23. Deoxyuridine phosphorylase, EC 2.4.2.4
   Deoxyuridine + Phosphate ⇌ 2-Deoxy-D-ribose 1-phosphate + Uracil  (cytosol)
   Genes: WP_029684294.1 or WP_029684296.1

24. Purine-nucleoside phosphorylase (Deoxyguanosine), EC 2.4.2.4
   Deoxyguanosine + Phosphate ⇌ 2-Deoxy-D-ribose 1-phosphate + Guanine  (cytosol)
   Genes: WP_029684296.1

25. Purine-nucleoside phosphorylase (Deoxyinosine), EC 2.4.2.4
   Deoxyinosine + Phosphate ⇌ 2-Deoxy-D-ribose 1-phosphate + Hypoxanthine  (cytosol)
   Genes: WP_029684296.1

26. Thymidine phosphorylase, EC 2.4.2.4
   Phosphate + Thymidine ⇌ 2-Deoxy-D-ribose 1-phosphate + Thymine  (cytosol)
   Genes: WP_029684294.1

27. Hypoxanthine phosphoribosyltransferase (Hypoxanthine), EC 2.4.2.8
   Hypoxanthine + 5-Phospho-alpha-D-ribose 1-diphosphate → IMP + Diphosphate  (cytosol)
   Genes: WP_029684653.1 or WP_029687163.1

28. Purine-nucleoside phosphorylase (Inosine), EC 2.4.2.15
   Inosine + Phosphate ⇌ Hypoxanthine + Alpha-D-Ribose 1-phosphate  (cytosol)
   Genes: WP_029684296.1

29. Purine-nucleoside phosphorylase (Guanosine), EC 2.4.2.15
   Guanosine + Phosphate ⇌ Guanine + Alpha-D-Ribose 1-phosphate  (cytosol)
   Genes: WP_029684296.1

30. Guanine deaminase, EC 3.5.4.3
   Guanine + H+ + H2O → Ammonium + Xanthine  (cytosol)
   Genes: WP_029685487.1

31. Xanthine dehydrogenase, EC 1.17.1.4
   H2O + NAD+ + Xanthine → H+ + NADH + Urate  (cytosol)
   Genes: WP_029685484.1 or (WP_029685485.1 and WP_029685486.1)

32. Xanthine phosphoribosyltransferase, EC 2.4.2.8
   5-Phospho-alpha-D-ribose 1-diphosphate + Xanthine → Diphosphate + Xanthosine 5'-phosphate  (cytosol)
   Genes: WP_029687163.1

33. 5'-nucleotidase (XMP), EC 3.1.3.5
   H2O + Xanthosine 5'-phosphate → Phosphate + Xanthosine  (cytosol)
   Genes: WP_029684479.1

34. Xanthosine hydrolase, EC 3.2.2.1
   H2O + Xanthosine → D-Ribose + Xanthine  (cytosol)
   Genes: WP_029684367.1

35. Guanine phosphoribosyltransferase, EC 2.4.2.8
   Guanine + 5-Phospho-alpha-D-ribose 1-diphosphate → GMP + Diphosphate  (cytosol)
   Genes: WP_029684653.1 or WP_029687163.1

36. Guanylate kinase (GMP:ATP), EC 2.7.4.8
   ATP + GMP ⇌ ADP + GDP  (cytosol)
   Genes: WP_029685254.1

37. 5'-nucleotidase (GMP), EC 3.1.3.5
   GMP + H2O → Guanosine + Phosphate  (cytosol)
   Genes: WP_029684479.1

38. Guanosine kinase, EC 2.7.1.73
   ATP + Guanosine → ADP + GMP + H+  (cytosol)
   Genes: WP_029685702.1

39. Pyrimidine-nucleoside phosphorylase (uracil), EC 2.4.2.3
   Phosphate + Uridine ⇌ Alpha-D-Ribose 1-phosphate + Uracil  (cytosol)
   Genes: WP_029684826.1

40. Pyrimidine oxygenase
   H+ + NADH + O2 + Uracil → NAD+ + Ureidoacrylate peracid  (cytosol)

41. Peroxyureidoacrylate hydrolase, EC 3.5.1.110
   H2O + Ureidoacrylate peracid → Carbamate + H+ + Peroxyaminoacrylate  (cytosol)
   Genes: WP_029685441.1

42. Carbamate deaminase, EC 4.2.1.104
   Carbamate + 2 H+ → CO2 + Ammonium  (cytosol)
   Genes: none (spontaneous)

43. Peroxyaminoacrylate reductase
   NADH + Peroxyaminoacrylate → 3-Aminoacrylate + H2O + NAD+  (cytosol)
   Genes: WP_029685440.1

44. 3-aminoacrylate hydrolase, EC 3.5.1.-
   3-Aminoacrylate + H+ + H2O → Malonate semialdehyde + Ammonium  (cytosol)
   Genes: WP_029685439.1

45. Malonic semialdehyde reductase, EC 1.1.1.298
   H+ + Malonate semialdehyde + NADPH → 3-Hydroxypropanoate + NADP+  (cytosol)
   Genes: WP_029685488.1

46. Uracil phosphoribosyltransferase, EC 2.4.2.9
   5-Phospho-alpha-D-ribose 1-diphosphate + Uracil → Diphosphate + UMP  (cytosol)
   Genes: WP_029684714.1

47. 5'-nucleotidase (UMP), EC 3.1.3.5
   H2O + UMP → Phosphate + Uridine  (cytosol)
   Genes: WP_029684479.1 or WP_029684550.1

48. Uridine kinase (GTP:Uridine), EC 2.7.1.48
   GTP + Uridine → GDP + H+ + UMP  (cytosol)
   Genes: WP_029686638.1

49. UMP kinase, EC 2.7.4.4
   ATP + UMP ⇌ ADP + UDP  (cytosol)
   Genes: WP_029685010.1 or WP_029685204.1

50. Insosine kinase, EC 2.7.1.73
   ATP + Inosine → ADP + H+ + IMP  (cytosol)
   Genes: WP_029685702.1

51. Cytosine deaminase, EC 3.5.4.1
   Cytosine + H+ + H2O → Ammonium + Uracil  (cytosol)
   Genes: WP_051150978.1

52. Cytidylate kinase (CMP), EC 2.7.4.25
   ATP + CMP ⇌ ADP + CDP  (cytosol)
   Genes: WP_029685010.1

53. Nucleoside-diphosphate kinase (ATP:CDP), EC 2.7.4.6
   ATP + CDP ⇌ ADP + CTP  (cytosol)
   Genes: WP_029684669.1 or WP_029685704.1

54. Nucleoside-triphosphatase (CTP), EC 3.6.1.5
   CTP + H2O → CDP + H+ + Phosphate  (cytosol)
   Genes: WP_029686534.1

55. Ribonucleoside-diphosphate reductase (CDP), EC 1.17.4.1
   CDP + Reduced thioredoxin → DCDP + H2O + Oxidized thioredoxin  (cytosol)
   Genes: WP_029684872.1 or WP_029687205.1 or (WP_029687472.1 and WP_029687473.1) or (WP_029684872.1 and WP_029687472.1 and WP_029687473.1) or (WP_029687205.1 and WP_029687472.1 and WP_029687473.1)

56. Cytidylate kinase (dCMP), EC 2.7.4.25
   ATP + DCMP ⇌ ADP + DCDP  (cytosol)
   Genes: WP_029685010.1

57. Nucleoside-diphosphate kinase (ATP:dCDP), EC 2.7.4.6
   ATP + DCDP ⇌ ADP + DCTP  (cytosol)
   Genes: WP_029684669.1 or WP_029685704.1

58. DCTP deaminase, EC 3.5.4.13
   DCTP + H+ + H2O → DUTP + Ammonium  (cytosol)
   Genes: WP_029686639.1

59. DUTP diphosphatase, EC 3.6.1.23
   DUTP + H2O → DUMP + H+ + Diphosphate  (cytosol)
   Genes: WP_029685039.1

60. 5'-nucleotidase (dUMP), EC 3.1.3.89
   DUMP + H2O → Deoxyuridine + Phosphate  (cytosol)
   Genes: WP_029684479.1 or WP_029684550.1 or WP_029687446.1

61. Deoxyuridine kinase (ATP:Deoxyuridine), EC 2.7.1.21
   ATP + Deoxyuridine → ADP + DUMP + H+  (cytosol)
   Genes: WP_029685582.1

62. Thymidylate synthase, EC 2.1.1.45
   DUMP + 5,10-Methylenetetrahydrofolate → 7,8-Dihydrofolate + DTMP  (cytosol)
   Genes: WP_029684432.1 or WP_029686693.1

63. DTMP kinase, EC 2.7.4.9
   ATP + DTMP ⇌ ADP + DTDP  (cytosol)
   Genes: WP_029685979.1

64. Nucleoside-diphosphate kinase (ATP:dTDP), EC 2.7.4.6
   ATP + DTDP ⇌ ADP + DTTP  (cytosol)
   Genes: WP_029684669.1 or WP_029685704.1

65. Nucleoside triphosphate pyrophosphorylase (dttp), EC 3.6.1.19
   DTTP + H2O → DTMP + H+ + Diphosphate  (cytosol)
   Genes: WP_029684459.1

66. 5'-nucleotidase (dTMP), EC 3.1.3.89
   DTMP + H2O → Phosphate + Thymidine  (cytosol)
   Genes: WP_029684479.1 or WP_029684550.1 or WP_029687446.1

67. Thymidine kinase (ATP:thymidine), EC 2.7.1.21
   ATP + Thymidine → ADP + DTMP + H+  (cytosol)
   Genes: WP_029685582.1

68. Uridylate kinase (dUMP), EC 2.7.4.9
   ATP + DUMP ⇌ ADP + DUDP  (cytosol)
   Genes: WP_029685204.1

69. Nucleoside-diphosphate kinase (ATP:dUDP), EC 2.7.4.6
   ATP + DUDP ⇌ ADP + DUTP  (cytosol)
   Genes: WP_029684669.1 or WP_029685704.1

70. Nucleoside triphosphate pyrophosphorylase (dctp), EC 3.6.1.65
   DCTP + H2O → DCMP + H+ + Diphosphate  (cytosol)
   Genes: WP_029684459.1

71. 5'-nucleotidase (dCMP), EC 3.1.3.89
   DCMP + H2O → Deoxycytidine + Phosphate  (cytosol)
   Genes: WP_029684479.1 or WP_029687446.1

72. Deoxycytidine deaminase, EC 3.5.4.5
   Deoxycytidine + H+ + H2O → Deoxyuridine + Ammonium  (cytosol)
   Genes: WP_029686620.1

73. Nucleoside triphosphate pyrophosphorylase (ctp), EC 3.6.1.8
   CTP + H2O → CMP + H+ + Diphosphate  (cytosol)
   Genes: WP_029684459.1

74. Ribonucleoside triphosphate reductase  CTP, EC 1.17.4.2
   CTP + Reduced thioredoxin → DCTP + H2O + Oxidized thioredoxin  (cytosol)
   Genes: WP_029686346.1

75. Ribonucleoside-triphosphate reductase (CTP) (flavodoxin)
   CTP + Flavodoxin (reduced) - obsolete → DCTP + H2O + Flavodoxin (oxidized) - obsolete  (cytosol)
   Genes: (WP_029684376.1 and WP_029686346.1) or (WP_029686346.1 and WP_029687313.1) or (WP_029684376.1 and WP_029685078.1 and WP_029686345.1 and WP_029686346.1) or (WP_029685078.1 and WP_029686345.1 and WP_029686346.1 and WP_029687313.1)

76. Ribonucleoside-triphosphate reductase (CTP) (flavodoxin)
   CTP + 2 Flavodoxin reduced + 2 H+ → DCTP + 2 Flavodoxin semi oxidized + H2O  (cytosol)
   Genes: (WP_029684376.1 and WP_029686346.1) or (WP_029686346.1 and WP_029687313.1) or (WP_029684376.1 and WP_029685078.1 and WP_029686345.1 and WP_029686346.1) or (WP_029685078.1 and WP_029686345.1 and WP_029686346.1 and WP_029687313.1)

77. Diguanylate cyclase
   2 GTP → 2 Diphosphate + Cyclic diguanosine monophosphate  (cytosol)
   Genes: WP_025901501.1 or WP_029684282.1 or WP_029684567.1 or WP_029684622.1 or WP_029684750.1 or WP_029685571.1 or WP_084689015.1

78. GTP amine hydrolysis (spontaneous)
   GTP + H+ + H2O → Ammonium + XTP  (cytosol)
   Genes: none (spontaneous)

79. Nucleoside triphosphate pyrophosphorylase (xtp), EC 3.6.1.66
   H2O + XTP → H+ + Diphosphate + Xanthosine 5'-phosphate  (cytosol)
   Genes: WP_029684331.1

80. Linear diguanylate phosphodiesterase
   H2O + 5-Phosphoguanylyl(3->5)guanosine → 2 GMP + H+  (cytosol)

81. Nucleoside-diphosphate kinase (ATP:GDP), EC 2.7.4.6
   ATP + GDP ⇌ ADP + GTP  (cytosol)
   Genes: WP_029684669.1 or WP_029685704.1

82. Nucleoside-diphosphate kinase (ATP:UDP), EC 2.7.4.6
   ATP + UDP ⇌ ADP + UTP  (cytosol)
   Genes: WP_029684669.1 or WP_029685704.1

83. Nucleoside triphosphate pyrophosphorylase (utp), EC 3.6.1.8
   H2O + UTP → H+ + Diphosphate + UMP  (cytosol)
   Genes: WP_029684459.1

84. Ribonucleoside triphosphate reductase  UTP, EC 1.17.4.2
   Reduced thioredoxin + UTP → DUTP + H2O + Oxidized thioredoxin  (cytosol)
   Genes: WP_029686346.1

85. Ribonucleoside-triphosphate reductase (UTP) (flavodoxin)
   UTP + Flavodoxin (reduced) - obsolete → DUTP + H2O + Flavodoxin (oxidized) - obsolete  (cytosol)
   Genes: (WP_029684376.1 and WP_029686346.1) or (WP_029686346.1 and WP_029687313.1) or (WP_029684376.1 and WP_029685078.1 and WP_029686345.1 and WP_029686346.1) or (WP_029685078.1 and WP_029686345.1 and WP_029686346.1 and WP_029687313.1)

86. Ribonucleoside-triphosphate reductase (UTP) (flavodoxin)
   2 Flavodoxin reduced + 2 H+ + UTP → DUTP + 2 Flavodoxin semi oxidized + H2O  (cytosol)
   Genes: (WP_029684376.1 and WP_029686346.1) or (WP_029686346.1 and WP_029687313.1) or (WP_029684376.1 and WP_029685078.1 and WP_029686345.1 and WP_029686346.1) or (WP_029685078.1 and WP_029686345.1 and WP_029686346.1 and WP_029687313.1)

87. Nicotinate-nucleotide adenylyltransferase, EC 2.7.7.18
   ATP + H+ + Nicotinate D-ribonucleotide ⇌ Deamino-NAD+ + Diphosphate  (cytosol)
   Genes: WP_029687339.1

88. 5'-nucleotidase (XMP), EC 3.1.3.5
   H2O + Xanthosine 5'-phosphate → Phosphate + Xanthosine  (periplasm)
   Genes: WP_029684838.1

89. 5'-nucleotidase (IMP), EC 3.1.3.5
   H2O + IMP → Inosine + Phosphate  (periplasm)
   Genes: WP_029684838.1

90. 5'-nucleotidase (dIMP) (periplasm)
   DIMP + H2O → Deoxyinosine + Phosphate  (periplasm)
   Genes: WP_029684838.1

91. 5'-nucleotidase (dUMP), EC 3.1.3.89
   DUMP + H2O → Deoxyuridine + Phosphate  (periplasm)
   Genes: WP_029684838.1

92. 5'-nucleotidase (UMP), EC 3.1.3.5
   H2O + UMP → Phosphate + Uridine  (periplasm)
   Genes: WP_029684838.1

93. 5'-nucleotidase (dCMP), EC 3.1.3.89
   DCMP + H2O → Deoxycytidine + Phosphate  (periplasm)
   Genes: WP_029684838.1

94. 5'-nucleotidase (CMP), EC 3.1.3.91
   CMP + H2O → Cytidine + Phosphate  (cytosol)
   Genes: WP_029684479.1

95. Cytidine deaminase, EC 3.5.4.5
   Cytidine + H+ + H2O → Ammonium + Uridine  (cytosol)
   Genes: WP_029686620.1

96. Cytidine kinase (GTP), EC 2.7.1.48
   Cytidine + GTP → CMP + GDP + H+  (cytosol)
   Genes: WP_029686638.1

97. 5'-nucleotidase (CMP), EC 3.1.3.91
   CMP + H2O → Cytidine + Phosphate  (periplasm)
   Genes: WP_029684838.1

98. 5'-nucleotidase (dTMP), EC 3.1.3.89
   DTMP + H2O → Phosphate + Thymidine  (periplasm)
   Genes: WP_029684838.1

99. 5'-nucleotidase (dAMP), EC 3.1.3.89
   DAMP + H2O → Deoxyadenosine + Phosphate  (periplasm)
   Genes: WP_029684838.1

100. 5'-nucleotidase (AMP), EC 3.1.3.5
   AMP + H2O → Adenosine + Phosphate  (cytosol)
   Genes: WP_029684479.1

101. Adenosine deaminase, EC 3.5.4.4
   Adenosine + H+ + H2O → Inosine + Ammonium  (cytosol)
   Genes: WP_029685861.1

102. Adenosine kinase, EC 2.7.1.74
   Adenosine + ATP → ADP + AMP + H+  (cytosol)
   Genes: WP_029685704.1

103. 5'-nucleotidase (AMP), EC 3.1.3.5
   AMP + H2O → Adenosine + Phosphate  (periplasm)
   Genes: WP_029684838.1

104. 5'-nucleotidase (dGMP), EC 3.1.3.89
   DGMP + H2O → Deoxyguanosine + Phosphate  (periplasm)
   Genes: WP_029684838.1

105. 5'-nucleotidase (GMP), EC 3.1.3.5
   GMP + H2O → Guanosine + Phosphate  (periplasm)
   Genes: WP_029684838.1

106. Nucleoside-triphosphatase (GTP), EC 3.6.5.6
   GTP + H2O → GDP + H+ + Phosphate  (cytosol)
   Genes: WP_029686534.1

107. Nucleoside-triphosphatase (GTP) (periplasm), EC 3.6.5.6
   GTP + H2O → GDP + H+ + Phosphate  (periplasm)

108. Nucleoside triphosphate pyrophosphorylase (gtp), EC 3.6.1.8
   GTP + H2O → GMP + H+ + Diphosphate  (cytosol)
   Genes: WP_029684459.1 or WP_029684628.1

109. Nucleoside triphosphate pyrophosphorylase (atp), EC 3.6.1.8
   ATP + H2O → AMP + H+ + Diphosphate  (cytosol)
   Genes: WP_029684459.1

110. Nucleoside triphosphate tripolyhydrolase
   GTP + H2O → Guanosine + Inorganic triphosphate  (cytosol)
   Genes: WP_029685194.1

111. Ribonucleoside-diphosphate reductase (ADP), EC 1.17.4.1
   ADP + Reduced thioredoxin → DADP + H2O + Oxidized thioredoxin  (cytosol)
   Genes: WP_029684872.1 or WP_029687205.1 or (WP_029687472.1 and WP_029687473.1) or (WP_029684872.1 and WP_029687472.1 and WP_029687473.1) or (WP_029687205.1 and WP_029687472.1 and WP_029687473.1)

112. Deoxyadenylate kinase, EC 2.7.4.3
   ATP + DAMP ⇌ ADP + DADP  (cytosol)
   Genes: WP_029685704.1 or WP_029686886.1

113. Nucleoside-diphosphate kinase (ATP:dADP), EC 2.7.4.6
   ATP + DADP ⇌ ADP + DATP  (cytosol)
   Genes: WP_029684669.1 or WP_029685704.1

114. DATP amine hydrolysis (spontaneous)
   DATP + H+ + H2O → DITP + Ammonium  (cytosol)
   Genes: none (spontaneous)

115. Nucleoside triphosphate pyrophosphorylase (ditp), EC 3.6.1.66
   DITP + H2O → DIMP + H+ + Diphosphate  (cytosol)
   Genes: WP_029684331.1

116. 5'-nucleotidase (dIMP)
   DIMP + H2O → Deoxyinosine + Phosphate  (cytosol)
   Genes: WP_029684479.1 or WP_029687446.1

117. Nucleoside triphosphate pyrophosphorylase (datp), EC 3.6.1.19
   DATP + H2O → DAMP + H+ + Diphosphate  (cytosol)
   Genes: WP_029684459.1 or WP_029686758.1

118. 5'-nucleotidase (dAMP), EC 3.1.3.89
   DAMP + H2O → Deoxyadenosine + Phosphate  (cytosol)
   Genes: WP_029684479.1 or WP_029687446.1

119. Deoxyadenosine deaminase, EC 3.5.4.4
   Deoxyadenosine + H+ + H2O → Deoxyinosine + Ammonium  (cytosol)
   Genes: WP_029685861.1

120. Ribonucleoside-diphosphate reductase (GDP), EC 1.17.4.1
   GDP + Reduced thioredoxin → DGDP + H2O + Oxidized thioredoxin  (cytosol)
   Genes: WP_029684872.1 or WP_029687205.1 or (WP_029687472.1 and WP_029687473.1) or (WP_029684872.1 and WP_029687472.1 and WP_029687473.1) or (WP_029687205.1 and WP_029687472.1 and WP_029687473.1)

121. Deoxyguanylate kinase (dGMP:ATP), EC 2.7.4.8
   ATP + DGMP ⇌ ADP + DGDP  (cytosol)
   Genes: WP_029685254.1

122. Nucleoside-diphosphate kinase (ATP:dGDP), EC 2.7.4.6
   ATP + DGDP ⇌ ADP + DGTP  (cytosol)
   Genes: WP_029684669.1 or WP_029685704.1

123. Nucleoside triphosphate pyrophosphorylase (dgtp), EC 3.6.1.19
   DGTP + H2O → DGMP + H+ + Diphosphate  (cytosol)
   Genes: WP_029684459.1 or WP_029684628.1

124. 5'-nucleotidase (dGMP), EC 3.1.3.89
   DGMP + H2O → Deoxyguanosine + Phosphate  (cytosol)
   Genes: WP_029684479.1 or WP_029687446.1

125. Nucleoside triphosphate tripolyhydrolase, EC 3.1.5.1
   DGTP + H2O → Deoxyguanosine + Inorganic triphosphate  (cytosol)
   Genes: WP_029685194.1

126. Ribonucleoside-diphosphate reductase (UDP), EC 1.17.4.1
   Reduced thioredoxin + UDP → DUDP + H2O + Oxidized thioredoxin  (cytosol)
   Genes: WP_029684872.1 or WP_029687205.1 or (WP_029687472.1 and WP_029687473.1) or (WP_029684872.1 and WP_029687472.1 and WP_029687473.1) or (WP_029687205.1 and WP_029687472.1 and WP_029687473.1)

127. Ribonucleoside triphosphate reductase  ATP, EC 1.17.4.2
   ATP + Reduced thioredoxin → DATP + H2O + Oxidized thioredoxin  (cytosol)
   Genes: WP_029686346.1

128. Ribonucleoside-triphosphate reductase (ATP) (flavodoxin)
   ATP + Flavodoxin (reduced) - obsolete → DATP + H2O + Flavodoxin (oxidized) - obsolete  (cytosol)
   Genes: (WP_029684376.1 and WP_029686346.1) or (WP_029686346.1 and WP_029687313.1) or (WP_029684376.1 and WP_029685078.1 and WP_029686345.1 and WP_029686346.1) or (WP_029685078.1 and WP_029686345.1 and WP_029686346.1 and WP_029687313.1)

129. Ribonucleoside-triphosphate reductase (ATP) (flavodoxin)
   ATP + 2 Flavodoxin reduced + 2 H+ → DATP + 2 Flavodoxin semi oxidized + H2O  (cytosol)
   Genes: (WP_029684376.1 and WP_029686346.1) or (WP_029686346.1 and WP_029687313.1) or (WP_029684376.1 and WP_029685078.1 and WP_029686345.1 and WP_029686346.1) or (WP_029685078.1 and WP_029686345.1 and WP_029686346.1 and WP_029687313.1)

130. Ribonucleoside triphosphate reductase  GTP, EC 1.17.4.2
   GTP + Reduced thioredoxin → DGTP + H2O + Oxidized thioredoxin  (cytosol)
   Genes: WP_029686346.1

131. Ribonucleoside-triphosphate reductase (GTP) (flavodoxin)
   GTP + Flavodoxin (reduced) - obsolete → DGTP + H2O + Flavodoxin (oxidized) - obsolete  (cytosol)
   Genes: (WP_029684376.1 and WP_029686346.1) or (WP_029686346.1 and WP_029687313.1) or (WP_029684376.1 and WP_029685078.1 and WP_029686345.1 and WP_029686346.1) or (WP_029685078.1 and WP_029686345.1 and WP_029686346.1 and WP_029687313.1)

132. Ribonucleoside-triphosphate reductase (GTP) (flavodoxin)
   2 Flavodoxin reduced + GTP + 2 H+ → DGTP + 2 Flavodoxin semi oxidized + H2O  (cytosol)
   Genes: (WP_029684376.1 and WP_029686346.1) or (WP_029686346.1 and WP_029687313.1) or (WP_029684376.1 and WP_029685078.1 and WP_029686345.1 and WP_029686346.1) or (WP_029685078.1 and WP_029686345.1 and WP_029686346.1 and WP_029687313.1)